EMBL GEMs Salinisphaera hydrothermalis C41B8: Sulfur metabolism
Organism: Salinisphaera hydrothermalis C41B8
3 reactions and 1 gene.
The model file names no subsystems; reactions are grouped by the subsystem or pathway that their identifiers have in BiGG, VMH, KEGG or MetaCyc, so a group may be only a fragment of its pathway.

- Reduced FMN + O2 + Taurine → Aminoacetaldehyde + FMN + H+ + H2O + Sulfite in the cytosol. FMNH2 dependent monooxygenase, no gene assigned.
- Aminoacetaldehyde + H2O + NAD+ → Glycine + 2 H+ + NADH in the cytosol. Aminoacetaldehyde oxidation, encoded by WP_037340295.1.
- 2 Reduced glutathione + Thiosulfate ⇌ Oxidized glutathione + Hydrogen sulfide + Sulfite in the cytosol. Thiosulfate Reductase (EC 2.8.1.3), no gene assigned.